Organism: Setaria viridis
Source: MapMan bin assignment (PLAZA 5.0)

Genes assigned to this bin (1):
- Sevir.9G249233

MapMan bin: Protein modification > phosphorylation > protein kinase (BUD32)
Identifier: 18.4.9
Parent bin: Protein modification > phosphorylation
